Glycerol degradation via glycerol kinase pathway in Adhaeretor mobilis

Class: Polyol metabolism. Proteins placed by automatic annotation (unreviewed entries).

Sub-pathway: sn-glycerol 3-phosphate from glycerol
Step 1 of 1: glycerol kinase (EC 2.7.1.30). Genes: glpK (HG15A2_41610, A0A517N100)
  glycerol + ATP = sn-glycerol 3-phosphate + ADP + H(+) [RHEA:21644]
